# Glycine, serine and threonine metabolism - Mesomycoplasma neurolyticum
KEGG pathway mnu00260
Organism: Mesomycoplasma neurolyticum (Prokaryotes > Bacteria > Mycoplasmatota > Mesomycoplasma)
Derived from the reference map by orthology, which does not show that the pathway is active here.
Class: Metabolism > Amino acid metabolism

Serine is derived from 3-phospho-D-glycerate, an intermediate of glycolysis, and glycine is derived from serine. Threonine is an essential amino acid, which animals cannot synthesize. In bacteria and plants, threonine is derived from aspartate.

## Reactions
  Glycine <=> L-Serine. 5,10-Methylenetetrahydrofolate + Glycine + H2O <=> Tetrahydrofolate + L-Serine (R00945, EC 2.1.2.1). Catalysed by glycine hydroxymethyltransferase: glyA (NCTC10166_00400).
  Dihydrolipoylprotein => Lipoylprotein. Dihydrolipoylprotein + NAD+ <=> Lipoylprotein + NADH + H+ (R03815, EC 1.8.1.4). Catalysed by dihydrolipoyl dehydrogenase: pdhC_2 (NCTC10166_00006), trxB_2 (NCTC10166_00354).
  2-Phospho-D-glycerate <=> 3-Phospho-D-glycerate (R01518, EC 5.4.2.12). Catalysed by 2,3-bisphosphoglycerate-independent phosphoglycerate mutase: pgm (NCTC10166_00536).
